Paraburkholderia_fungorum_MAG_04_testmultiplegenomes (TheMEMOLab/SalmonMicrobialGenomeAtlas_SMGA): ROS detoxification
Organism: Paraburkholderia fungorum
3 reactions and 9 genes.

- 2 H+ + 2 superoxide -> Hydrogen peroxide + O2 in the cytosol. Superoxide Dismutase (EC 1.15.1.1), encoded by Paraburkholderia_fungorum_MAG_04__testmultiplegenomes.RAST.CDS.8976 or Paraburkholderia_fungorum_MAG_04__testmultiplegenomes.RAST.CDS.2906 or Paraburkholderia_fungorum_MAG_04__testmultiplegenomes.RAST.CDS.8744.
- Hydrogen peroxide + Reduced thioredoxin -> 2 H2O + Oxidized thioredoxin in the cytosol. hydrogen peroxide reductase (thioredoxin) (EC 1.11.1.15, 1.11.1.16), encoded by Paraburkholderia_fungorum_MAG_04__testmultiplegenomes.RAST.CDS.1286.
- 2 Hydrogen peroxide -> 2 H2O + O2 in the cytosol. Hydrogen-Peroxide:Hydrogen-Peroxide Oxidoreductase Ec:1.11.1.6, encoded by Paraburkholderia_fungorum_MAG_04__testmultiplegenomes.RAST.CDS.2453 or (Paraburkholderia_fungorum_MAG_04__testmultiplegenomes.RAST.CDS.787 or Paraburkholderia_fungorum_MAG_04__testmultiplegenomes.RAST.CDS.1084 or Paraburkholderia_fungorum_MAG_04__testmultiplegenomes.RAST.CDS.3556) or Paraburkholderia_fungorum_MAG_04__testmultiplegenomes.RAST.CDS.5407.

Genes: Paraburkholderia_fungorum_MAG_04__testmultiplegenomes.RAST.CDS.8976, Paraburkholderia_fungorum_MAG_04__testmultiplegenomes.RAST.CDS.2906, Paraburkholderia_fungorum_MAG_04__testmultiplegenomes.RAST.CDS.8744, Paraburkholderia_fungorum_MAG_04__testmultiplegenomes.RAST.CDS.1286, Paraburkholderia_fungorum_MAG_04__testmultiplegenomes.RAST.CDS.2453, Paraburkholderia_fungorum_MAG_04__testmultiplegenomes.RAST.CDS.787, Paraburkholderia_fungorum_MAG_04__testmultiplegenomes.RAST.CDS.1084, Paraburkholderia_fungorum_MAG_04__testmultiplegenomes.RAST.CDS.3556, Paraburkholderia_fungorum_MAG_04__testmultiplegenomes.RAST.CDS.5407